Phenylpropanoid biosynthesis in Erwinia pyrifoliae (strain DSM 12163 / CIP 106111 / Ep16/96)
Subsystem of Path2Models BMID000000142524, a genome-scale metabolic model of Erwinia pyrifoliae (strain DSM 12163 / CIP 106111 / Ep16/96). It holds 4 reactions and 2 genes.
The model assigns no subsystems; reactions are grouped by the KEGG pathway of their KEGG reaction, so a group may be only a fragment of its pathway. Arrows are two-way because the pipeline did not curate directions.

reaction | equation | compartment | EC | gene rule | PMID
Donor:hydrogen-peroxide oxidoreductase | 4-hydroxycinnamyl alcohol ⇌ p-hydroxyphenyl lignin | intracellular | 1.11.1.21, 1.11.1.7 | EPYR_01592 | -
Donor:hydrogen-peroxide oxidoreductase | coniferol ⇌ guaiacyl lignin | intracellular | 1.11.1.21, 1.11.1.7 | EPYR_01592 | -
Donor:hydrogen-peroxide oxidoreductase | sinapyl alcohol ⇌ syringal lignin | intracellular | 1.11.1.21, 1.11.1.7 | EPYR_01592 | -
beta-D-Glucosyl-2-coumarinate glucohydrolase | H2O + cis-beta-D-glucosyl-2-hydroxycinnamate ⇌ cis-2-coumarate + D-glucopyranose | intracellular | 3.2.1.21 | EPYR_02567 | -

Genes: EPYR_01592, EPYR_02567